Organism: Runella defluvii. Proteins placed by automatic annotation (unreviewed entries).

Sub-pathway: D-xylulose 5-phosphate from L-arabinose (bacterial route)
Step 1 of 3: L-arabinose isomerase (EC 5.3.1.4). Genes: araA (FHS57_001485, A0A7W5ZKK4)
  beta-L-arabinopyranose = L-ribulose [RHEA:14821]
Step 2 of 3: ribulokinase (EC 2.7.1.16). Genes: FHS57_001484 (A0A7W5ZIY2)
  L-ribulose + ATP = L-ribulose 5-phosphate + ADP + H(+) [RHEA:22072]

Pathway: L-arabinose degradation via L-ribulose (carbohydrate degradation) in Runella defluvii.
